AMP biosynthesis via salvage pathway in Halomonas caseinilytica

Class: Purine metabolism. Proteins placed by automatic annotation (unreviewed entries).

Sub-pathway: AMP from ADP
Step 1 of 1: adenylate kinase (EC 2.7.4.3). Genes: adk (SAMN05192556_102352, A0A1M6RKZ5)
  AMP + ATP = 2 ADP [RHEA:12973]

Sub-pathway: AMP from adenine
Step 1 of 1: adenine phosphoribosyltransferase (EC 2.4.2.7). Genes: apt (SAMN05192556_10497, A0A1M6TZK5)
  AMP + diphosphate = 5-phospho-alpha-D-ribose 1-diphosphate + adenine [RHEA:16609]
